Organism: Homo sapiens
Category: Metabolite Pathway / Metabolic

Description
(5Z,8Z,10E,12E,14Z)-Icosa-5,8,10,12,14-pentaenoylcarnitine is an acylcarnitine. The general role of acylcarnitines is to transport acyl-groups, organic acids and fatty acids, from the cytoplasm into the mitochondria so that they can be broken down to produce energy. As part of this process, (5Z,8Z,10E,12E,14Z)-Icosa-5,8,10,12,14-pentaenoic acid is first transported into the cell via the long-chain fatty acid transport protein 1 (FATP1). Once inside the cell it undergoes a reaction to form an acyl-CoA derivative called (5Z,8Z,10E,12E,14Z)-Icosa-5,8,10,12,14-pentaenoyl-CoA. This reaction is facilitated by the long-chain fatty-acid CoA ligase 1 protein, which adds a CoA moiety to appropriate acyl groups. Many acyl-CoA groups will then further react with other zwitterionic compounds such as carnitine (to form acylcarnitines) and amino acids (to form acyl amides). The carnitine needed to form acylcarnitines inside the cell is transported into the cell by the organic cation/carnitine transporter 2. In forming an acylcarnitine derivative, (5Z,8Z,10E,12E,14Z)-Icosa-5,8,10,12,14-pentaenoyl-CoA reacts with L-carnitine to form (5Z,8Z,10E,12E,14Z)-Icosa-5,8,10,12,14-pentaenoylcarnitine. This reaction is catalyzed by carnitine O-palmitoyltransferase. This enzyme resides in the mitochondrial outer membrane. While this reaction takes place, the (5Z,8Z,10E,12E,14Z)-Icosa-5,8,10,12,14-pentaenoylcarnitine is moved into the mitochondrial intermembrane space. Following the reaction, the newly synthesized acylcarnitine is transported into the mitochondrial matrix by a mitochondrial carnitine/acylcarnitine carrier protein found in the mitochondrial inner membrane. Once in the matrix, (5Z,8Z,10E,12E,14Z)-Icosa-5,8,10,12,14-pentaenoylcarnitine can react with the carnitine O-palmitoyltransferase 2 enzyme found in the mitochondrial inner membrane to once again form (5Z,8Z,10E,12E,14Z)-Icosa-5,8,10,12,14-pentaenoyl-CoA and L-carnitine. (5Z,8Z,10E,12E,14Z)-Icosa-5,8,10,12,14-pentaenoyl-CoA then enters into the mitochondrial beta-oxidation pathway to form aceytl-CoA. Acetyl-CoA can go on to enter the TCA cycle, or it can react with L-carnitine to form L-acetylcarnitine in a reaction catalyzed by Carnitine O-acetyltransferase. This reaction can occur in both directions, and L-acetylcarnitine and CoA can react to form acetyl-CoA and L-carnitine in certain circumstances. Finally, acetyl-CoA in the cytosol can be catalyzed by acetyl-CoA carboxylase 1 to form malonyl-CoA, which inhibits the action of carnitine O-palmitoyltransferase 1, thereby preventing (5Z,8Z,10E,12E,14Z)-Icosa-5,8,10,12,14-pentaenoylcarnitine from forming and thereby preventing it from being transported into the mitochondria.

Proteins
Carnitine O-palmitoyltransferase 1, liver isoform (CPT1A, P50416); Long-chain fatty acid transport protein 1 (SLC27A1, Q6PCB7); Mitochondrial carnitine/acylcarnitine carrier protein (SLC25A20, O43772); Long-chain-fatty-acid--CoA ligase 1 (ACSL1, P33121); Acetyl-CoA carboxylase 1 (ACACA, Q13085); Malonyl-CoA decarboxylase, mitochondrial (MLYCD, O95822); Carnitine O-palmitoyltransferase 2, mitochondrial (CPT2, P23786); Carnitine O-acetyltransferase (CRAT, P43155); Transporter

Genes in the diagram
SLC22A5

Compounds and other labels in the diagram
Acetyl-CoA; Adenosine monophosphate; Adenosine triphosphate; Biotin; Carbon dioxide; Coenzyme A; Fatty Acids; L-Acetylcarnitine; L-Carnitine; Magnesium; Malonyl-CoA; Manganese; Pyrophosphate

Reactions among these elements
1. Malonyl-CoA => Acetyl-CoA + Carbon dioxide; catalyst: Malonyl-CoA decarboxylase, mitochondrial (MLYCD)
2. Acetyl-CoA + L-Carnitine <=> L-Acetylcarnitine + Coenzyme A; catalyst: Carnitine O-acetyltransferase (CRAT)
3. L-Acetylcarnitine + L-Carnitine => Acetyl-CoA + Coenzyme A; catalyst: Carnitine O-acetyltransferase (CRAT)
4. Acetyl-CoA => Malonyl-CoA; catalyst: Acetyl-CoA carboxylase 1 (ACACA)

References
PMID 1607358, PMID 8584017, PMID 14702039, PMID 12189492, PMID 7892212

Pathway: Acylcarnitine (5Z,8Z,10E,12E,14Z)-Icosa-5,8,10,12,14-pentaenoylcarnitine (SMP0124386, PW125842)